One subsystem of EMBL GEMs Mycoplasma flocculare ATCC 27399 Ms42, a genome-scale metabolic model of Mycoplasma flocculare ATCC 27399 Ms42: 4 reactions and 1 gene.
The model file names no subsystems; reactions are grouped by the subsystem or pathway that their identifiers have in BiGG, VMH, KEGG or MetaCyc, so a group may be only a fragment of its pathway.

1. Iron (II) transport via ABC system (periplasm)
   ATP [cytosol] + H2O [cytosol] + Fe2+ [periplasm] → ADP [cytosol] + Fe2+ [cytosol] + H+ [cytosol] + Phosphate [cytosol]
   Genes: WP_002557892.1

2. Hydrogen sulfide oxidation
   Hydrogen sulfide + 2 O2 → 2 H+ + Sulfate  (cytosol)

3. Ammonia reversible transport (periplasm)
   Ammonium [periplasm] ⇌ Ammonium [cytosol]
   Genes: none (spontaneous)

4. Phosphate transport via ABC system (uptake, periplasm), EC 3.6.3.27
   ATP [cytosol] + H2O [cytosol] + Phosphate [periplasm] → ADP [cytosol] + H+ [cytosol] + 2 Phosphate [cytosol]

Subsystem: Inorganic Ion Transport and Metabolism